Regulon: BnaAnng39480D targets
Species: Brassica napus
Database: PlantRegMap
Method: promoter motif matches that lie in conserved elements or pass the FunTFBS conservation filter

Targets with a functional binding site (FunTFBS) (152):
BnaA01g03090D, BnaA01g09480D, BnaA01g24690D, BnaA02g00900D, BnaA02g02430D, BnaA02g12700D, BnaA02g20390D, BnaA02g30620D, BnaA03g24790D, BnaA03g28960D, BnaA03g35840D, BnaA03g36220D, BnaA03g37350D, BnaA03g57180D, BnaA04g02880D, BnaA04g12220D, BnaA04g16810D, BnaA05g01500D, BnaA05g08600D, BnaA05g08610D, BnaA05g09300D, BnaA05g09310D, BnaA05g10780D, BnaA05g13980D, BnaA05g14140D,
BnaA05g21480D, BnaA05g21960D, BnaA05g28480D, BnaA05g34350D, BnaA05g35150D, BnaA05g36670D, BnaA06g00330D, BnaA06g06500D, BnaA06g11820D, BnaA06g19880D, BnaA06g20640D, BnaA06g21710D, BnaA06g25340D, BnaA07g01990D, BnaA07g04080D, BnaA07g05590D, BnaA07g09450D, BnaA07g09620D, BnaA07g13760D, BnaA07g15460D, BnaA07g23000D, BnaA07g25130D, BnaA07g27850D, BnaA08g00740D, BnaA08g06250D,
BnaA08g08100D, BnaA08g11700D, BnaA08g16210D, BnaA08g18960D, BnaA08g18970D, BnaA08g19800D, BnaA08g23530D, BnaA08g28800D, BnaA09g05960D, BnaA09g15910D, BnaA09g29030D, BnaA09g42550D, BNAA09G44110D, BnaA09g47700D, BnaA09g48560D, BNAA10G16080D, BnaA10g21610D, BnaA10g22750D, BnaA10g27140D, BnaA10g29640D, BnaAnng05970D, BnaAnng08400D, BnaAnng08560D, BnaAnng40930D, BnaAnng40940D,
BnaC01g07710D, BnaC01g09500D, BnaC01g16140D, BnaC01g18970D, BnaC01g18980D, BnaC01g31870D, BnaC01g42760D, BnaC01g43670D, BnaC02g00200D, BnaC02g01010D, BnaC02g12190D, BnaC02g24250D, BnaC02g39640D, BnaC02g39650D, BnaC02g40150D, BnaC02g43530D, BnaC03g04210D, BnaC03g34140D, BnaC03g43750D, BnaC03g51810D, BnaC03g60660D, BnaC03g75110D, BnaC03g77110D, BnaC04g05950D, BnaC04g09700D,
BnaC04g10700D, BnaC04g12190D, BnaC04g12480D, BnaC04g15260D, BnaC04g25410D, BnaC04g40220D, BnaC04g46830D, BnaC04g56110D, BnaC04g56590D, BnaC05g02460D, BnaC05g03310D, BnaC05g08110D, BnaC05g13660D, BnaC05g20250D, BnaC05g21870D, BnaC05g48100D, BnaC06g01410D, BnaC06g04550D, BnaC06g10670D, BnaC06g12330D, BnaC06g19540D, BnaC06g21430D, BnaC06g26910D, BnaC06g30490D, BnaC07g01180D,
BnaC07g07140D, BnaC07g12300D, BnaC07g14530D, BnaC07g23810D, BnaC07g25780D, BnaC07g30050D, BnaC07g42230D, BnaC07g45970D, BnaC08g08430D, BnaC08g42160D, BnaC08g42820D, BnaC09g00350D, BnaC09g05550D, BnaC09g09780D, BnaC09g09930D, BnaC09g15580D, BnaC09g19030D, BnaC09g34550D, BNAC09G38920D, BnaC09g42240D, BnaC09g45800D, BnaCnng01610D, BnaCnng01980D, BnaCnng10780D, BnaCnng16070D,
BnaCnng65550D, BnaUnng02510D
